Pathway: Pantothenate and CoA biosynthesis - Candidatus Pantoea carbekii US
KEGG pathway pck00770
Organism: Candidatus Pantoea carbekii US (Prokaryotes > Bacteria > Enterobacteria > Pantoea)
Genes are placed on KEGG's reference pathway by orthology. The organism may not use every step.
Class: Metabolism > Metabolism of cofactors and vitamins

Coenzyme A biosynthesis, pantothenate => CoA (module M00120, complete in this genome)
1. Pantothenate => D-4'-Phosphopantothenate. ATP + Pantothenate <=> ADP + D-4'-Phosphopantothenate (R03018, EC 2.7.1.33). Catalysed by type I pantothenate kinase: BMSBPS_0518.
2. D-4'-Phosphopantothenate => (R)-4'-Phosphopantothenoyl-L-cysteine. CTP + D-4'-Phosphopantothenate + L-Cysteine <=> CMP + Diphosphate + (R)-4'-Phosphopantothenoyl-L-cysteine (R04231, EC 6.3.2.5). Catalysed by phosphopantothenoylcysteine decarboxylase / phosphopantothenate---cysteine ligase: BMSBPS_0550.
3. (R)-4'-Phosphopantothenoyl-L-cysteine => Pantetheine 4'-phosphate. (R)-4'-Phosphopantothenoyl-L-cysteine <=> Pantetheine 4'-phosphate + CO2 (R03269, EC 4.1.1.36). Catalysed by phosphopantothenoylcysteine decarboxylase / phosphopantothenate---cysteine ligase: BMSBPS_0550.
4. Pantetheine 4'-phosphate <=> Dephospho-CoA. ATP + Pantetheine 4'-phosphate <=> Diphosphate + Dephospho-CoA (R03035, EC 2.7.7.3). Catalysed by pantetheine-phosphate adenylyltransferase: BMSBPS_0553.
5. Dephospho-CoA => CoA. ATP + Dephospho-CoA <=> ADP + CoA (R00130, EC 2.7.1.24). Catalysed by dephospho-CoA kinase: BMSBPS_0093.

Further reactions
* 3-Methyl-2-oxobutanoic acid => 2-Dehydropantoate. 5,10-Methylenetetrahydrofolate + 3-Methyl-2-oxobutanoic acid + H2O <=> Tetrahydrofolate + 2-Dehydropantoate (R01226, EC 2.1.2.11). Catalysed by 3-methyl-2-oxobutanoate hydroxymethyltransferase: BMSBPS_0083.
* (R)-Pantoate + beta-Alanine => Pantothenate. ATP + (R)-Pantoate + beta-Alanine <=> AMP + Diphosphate + Pantothenate (R02473, EC 6.3.2.1). Catalysed by pantoate--beta-alanine ligase: BMSBPS_0084.
* CoA + Apo-[acyl-carrier protein] => Acyl-carrier protein + Adenosine 3',5'-bisphosphate. CoA + Apo-[acyl-carrier protein] <=> Adenosine 3',5'-bisphosphate + Acyl-carrier protein (R01625, EC 2.7.8.7). Catalysed by holo-[acyl-carrier protein] synthase: BMSBPS_0039.
* Pyruvate => (S)-2-Acetolactate. (S)-2-Acetolactate + CO2 <=> 2 Pyruvate (R00226, EC 2.2.1.6). Catalysed by acetolactate synthase I/II/III large subunit: BMSBPS_0111; acetolactate synthase I/III small subunit: BMSBPS_0110.
* (S)-2-Acetolactate => (R)-2,3-Dihydroxy-3-methylbutanoate. (R)-2,3-Dihydroxy-3-methylbutanoate + NADP+ <=> (S)-2-Acetolactate + NADPH + H+ (R04439, EC 1.1.1.86). Catalysed by ketol-acid reductoisomerase: BMSBPS_0667.
* (R)-2,3-Dihydroxy-3-methylbutanoate => 3-Methyl-2-oxobutanoic acid. (R)-2,3-Dihydroxy-3-methylbutanoate <=> 3-Methyl-2-oxobutanoic acid + H2O (R04441, EC 4.2.1.9). Catalysed by dihydroxy-acid dehydratase: BMSBPS_0665.
* Pantetheine => Pantetheine 4'-phosphate. ATP + Pantetheine <=> ADP + Pantetheine 4'-phosphate (R02971, EC 2.7.1.33). Catalysed by type I pantothenate kinase: BMSBPS_0518.
* N-((R)-Pantothenoyl)-L-cysteine => (R)-4'-Phosphopantothenoyl-L-cysteine. ATP + N-((R)-Pantothenoyl)-L-cysteine <=> ADP + (R)-4'-Phosphopantothenoyl-L-cysteine (R04391, EC 2.7.1.33). Catalysed by type I pantothenate kinase: BMSBPS_0518.

Modules complete in this genome
* Coenzyme A biosynthesis, pantothenate => CoA (M00120)
